Gut microbiome atlas model msp_0049: Fatty acid biosynthesis
Organism: unclassified Lachnoclostridium (metagenomic species pangenome msp_0049)
37 reactions.
The model file names no subsystems; reactions are grouped by the subsystem or pathway that their identifiers have in BiGG, VMH, KEGG or MetaCyc, so a group may be only a fragment of its pathway.

1. Acetyl-CoA:carbon-dioxide ligase (ADP-forming), EC 6.4.1.2
   ATP + Acetyl-CoA + H2CO3 <=> ADP + Phosphate + H+ + Malonyl-CoA  (cytosol)

2. malonyl-ACP:[acyl-carrier-protein] transferase, EC 2.3.1.0, 2.3.1.39, 2.3.1.85, 2.3.1.86
   Malonyl-CoA + ACP <=> CoA + Malonyl-acyl-carrierprotein-  (cytosol)

3. Octanoyl-[acyl-carrier protein]:malonyl-[acyl-carrier-protein], EC 2.3.1.41, 2.3.1.85, 2.3.1.86, 2.3.1.179, 2.3.1.180
   H+ + Octanoyl-ACP + Malonyl-acyl-carrierprotein- => CO2 + 3-oxodecanoyl-acp + ACP  (cytosol)

4. (3R)-3-Hydroxydecanoyl-[acyl-carrier-protein]:NADP+ oxidoreductase, EC 1.1.1.100, 2.3.1.85, 2.3.1.86
   NADPH + H+ + 3-oxodecanoyl-acp => NADP + (R)-3-Hydroxydecanoyl-[acyl-carrier protein]  (cytosol)

5. (3R)-3-Hydroxybutanoyl-[acyl-carrier-protein] hydro-lyase, EC 2.3.1.85, 2.3.1.86, 4.2.1.58, 4.2.1.60, 4.2.1.61
   (R)-3-Hydroxydecanoyl-[acyl-carrier protein] <=> H2O + (2E)-Decenoyl-[acp]  (cytosol)

6. Decanoyl-[acyl-carrier protein]:malonyl-CoA, EC 1.3.1.9, 2.3.1.86
   NADH + H+ + (2E)-Decenoyl-[acp] => NAD + Decanoyl-ACP  (cytosol)

7. Decanoyl-[acyl-carrier protein]:malonyl-[acyl-carrier-protein], EC 2.3.1.41, 2.3.1.85, 2.3.1.86, 2.3.1.179, 2.3.1.180
   H+ + Decanoyl-ACP + Malonyl-acyl-carrierprotein- => CO2 + 3-oxododecanoyl-acp + ACP  (cytosol)

8. (3R)-3-Hydroxydodecanoyl-[acyl-carrier-protein]:NADP+ oxidoreductase, EC 1.1.1.100, 2.3.1.85, 2.3.1.86
   NADPH + H+ + 3-oxododecanoyl-acp => NADP + D-3-Hydroxydodecanoyl-[acp]  (cytosol)

9. (3R)-3-Hydroxybutanoyl-[acyl-carrier-protein] hydro-lyase, EC 2.3.1.85, 2.3.1.86, 4.2.1.58, 4.2.1.60, 4.2.1.61
   D-3-Hydroxydodecanoyl-[acp] <=> H2O + (2E)-Dodecenoyl-[acp]  (cytosol)

10. Dodecanoyl-[acyl-carrier protein]:malonyl-CoA, EC 1.3.1.9, 2.3.1.86
   NADH + H+ + (2E)-Dodecenoyl-[acp] => NAD + Dodecanoyl-ACP  (cytosol)

11. dodecanoyl-[acyl-carrier-protein]:malonyl-[acyl-carrier-protein], EC 2.3.1.41, 2.3.1.85, 2.3.1.86, 2.3.1.179, 2.3.1.180
   H+ + Dodecanoyl-ACP + Malonyl-acyl-carrierprotein- => CO2 + 3-oxotetradecanoyl-acp + ACP  (cytosol)

12. (3R)-3-Hydroxytetradecanoyl-[acyl-carrier-protein]:NADP+, EC 1.1.1.100, 2.3.1.85, 2.3.1.86
   NADPH + H+ + 3-oxotetradecanoyl-acp => NADP + HMA  (cytosol)

13. (3R)-3-Hydroxypalmitoyl-[acyl-carrier-protein] hydro-lyase, EC 2.3.1.85, 2.3.1.86, 4.2.1.61
   HMA <=> H2O + (2E)-Tetradecenoyl-[acp]  (cytosol)

14. Tetradecanoyl-[acyl-carrier protein]:malonyl-CoA, EC 1.3.1.9, 2.3.1.86
   NADH + H+ + (2E)-Tetradecenoyl-[acp] => NAD + Myristoyl-ACP  (cytosol)

15. Tetradecanoyl-[acyl-carrier protein]:malonyl-[acyl-carrier-protein], EC 2.3.1.41, 2.3.1.85, 2.3.1.86, 2.3.1.179, 2.3.1.180
   H+ + Myristoyl-ACP + Malonyl-acyl-carrierprotein- => CO2 + 3-oxohexadecanoyl-acp + ACP  (cytosol)

16. (3R)-3-Hydroxypalmitoyl-[acyl-carrier-protein]:NADP+ oxidoreductase, EC 1.1.1.100, 2.3.1.85, 2.3.1.86
   NADPH + H+ + 3-oxohexadecanoyl-acp => NADP + R-3-hydroxypalmitoyl-acyl-carrierprotein-  (cytosol)

17. (3R)-3-Hydroxypalmitoyl-[acyl-carrier-protein] hydro-lyase, EC 2.3.1.85, 2.3.1.86, 4.2.1.61
   R-3-hydroxypalmitoyl-acyl-carrierprotein- <=> H2O + (2E)-Hexadecenoyl-[acp]  (cytosol)

18. Hexadecanoyl-[acyl-carrier protein]:malonyl-CoA, EC 1.3.1.9, 2.3.1.86
   NADH + H+ + (2E)-Hexadecenoyl-[acp] => NAD + hexadecanoyl-acp  (cytosol)

19. Dodecanoyl-[acyl-carrier-protein] hydrolase, EC 3.1.2.21, 3.1.2.14
   H2O + Dodecanoyl-ACP => H+ + ddca + ACP  (cytosol)

20. fatty-acyl-ACP hydrolase, EC 3.1.2.14, 3.1.2.-
   H2O + Decanoyl-ACP => H+ + Decanoate + ACP  (cytosol)

21. butyryl-[acyl-carrier protein]:malonyl-[acyl-carrier-protein], EC 2.3.1.41, 2.3.1.85, 2.3.1.86, 2.3.1.179, 2.3.1.180
   H+ + Butyryl-ACP + Malonyl-acyl-carrierprotein- => CO2 + 3-Oxohexanoyl-[acp] + ACP  (cytosol)

22. (3R)-3-Hydroxyhexanoyl-[acyl-carrier-protein]:NADP+ oxidoreductase, EC 1.1.1.100, 2.3.1.85, 2.3.1.86
   NADPH + H+ + 3-Oxohexanoyl-[acp] => NADP + D-3-Hydroxyhexanoyl-[acp]  (cytosol)

23. (3R)-3-Hydroxybutanoyl-[acyl-carrier-protein] hydro-lyase, EC 2.3.1.85, 2.3.1.86, 4.2.1.58
   D-3-Hydroxyhexanoyl-[acp] <=> H2O + (2E)-Hexenoyl-[acp]  (cytosol)

24. Hexanoyl-[acyl-carrier protein]:malonyl-CoA, EC 1.3.1.9, 2.3.1.86
   NADH + H+ + (2E)-Hexenoyl-[acp] => NAD + Hexanoyl-ACP  (cytosol)

25. hexanoyl-[acyl-carrier protein]:malonyl-[acyl-carrier-protein], EC 2.3.1.41, 2.3.1.85, 2.3.1.86, 2.3.1.179, 2.3.1.180
   H+ + Hexanoyl-ACP + Malonyl-acyl-carrierprotein- => CO2 + 3-oxooctanoyl-acp + ACP  (cytosol)

26. (3R)-3-Hydroxyoctanoyl-[acyl-carrier-protein]:NADP+ oxidoreductase, EC 1.1.1.100, 2.3.1.85, 2.3.1.86
   NADPH + H+ + 3-oxooctanoyl-acp => NADP + (R)-3-Hydroxyoctanoyl-[acyl-carrier protein]  (cytosol)

27. (3R)-3-Hydroxybutanoyl-[acyl-carrier-protein] hydro-lyase, EC 2.3.1.85, 2.3.1.86, 4.2.1.58, 4.2.1.59, 4.2.1.61
   (R)-3-Hydroxyoctanoyl-[acyl-carrier protein] <=> H2O + (2E)-Octenoyl-[acp]  (cytosol)

28. Octanoyl-[acyl-carrier protein]:malonyl-CoA, EC 1.3.1.9, 2.3.1.86
   NADH + H+ + (2E)-Octenoyl-[acp] => NAD + Octanoyl-ACP  (cytosol)

29. fatty-acyl-ACP hydrolase, EC 3.1.2.14, 3.1.2.-
   H2O + Octanoyl-ACP => H+ + octanoate + ACP  (cytosol)

30. Acyl-[acyl-carrier-protein]:malonyl-[acyl-carrier-protein], EC 2.3.1.41, 2.3.1.85, 2.3.1.86, 2.3.1.179, 2.3.1.180
   H+ + Malonyl-acyl-carrierprotein- + Acetyl-ACP => CO2 + Acetoacetyl-ACP + ACP  (cytosol)

31. (3R)-3-Hydroxybutanoyl-[acyl-carrier protein]:NADP+ oxidoreductase, EC 1.1.1.100, 2.3.1.85, 2.3.1.86
   NADP + (R)-3-Hydroxybutanoyl-[acyl-carrier protein] <=> NADPH + H+ + Acetoacetyl-ACP  (cytosol)

32. Palmitate:CoA ligase (AMP-forming), EC 6.2.1.3
   ATP + CoA + H+ + Palmitate => PPi + AMP + Palmitoyl-CoA  (cytosol)

33. (3R)-3-Hydroxybutanoyl-[acyl-carrier-protein] hydro-lyase, EC 4.2.1.58
   (R)-3-Hydroxybutanoyl-[acyl-carrier protein] <=> H2O + But-2-enoyl-[acyl-carrier protein]  (cytosol)

34. Butyryl-[acyl-carrier protein]:malonyl-CoA, EC 1.3.1.9, 2.3.1.86
   NADH + H+ + But-2-enoyl-[acyl-carrier protein] => NAD + Butyryl-ACP  (cytosol)

35. 3oxoacyl-acp reductase (c18:0), EC 1.1.1.100
   NADPH + H+ + 3-Oxostearoyl-[acp] => NADP + 3-Hydroxystearoyl-[acp]  (cytosol)

36. 3hydroxyacyl-acp dehydratase (c18:0), EC 4.2.1.-
   H2O + (2E)-Octadecenoyl-[acp] => 3-Hydroxystearoyl-[acp]  (cytosol)

37. rxn07579, EC 1.3.1.-
   NADH + H+ + (2E)-Octadecenoyl-[acp] => NAD + Stearoyl-[acyl-carrier protein]  (cytosol)